3-phenylpropanoate degradation in Nocardia gamkensis

Class: Aromatic compound metabolism. Proteins placed by automatic annotation (unreviewed entries).

Member: 3-carboxyethylcatechol 2,3-dioxygenase (EC 1.13.11.16). Genes: mhpB (HGB38_02890, A0A7X6KZR8)
  (2E)-3-(2,3-dihydroxyphenyl)prop-2-enoate + O2 = (2Z,4E,7E)-2-hydroxy-6-oxonona-2,4,7-trienedioate + H(+) [RHEA:25054]
  3-(2,3-dihydroxyphenyl)propanoate + O2 = (2Z,4E)-2-hydroxy-6-oxonona-2,4-dienedioate + H(+) [RHEA:23840]
Member: 3-(3-hydroxy-phenyl)propanoic acid hydroxylase (EC 1.14.13.127). Genes: mhpA (HGB38_02885, A0A7X6R1F8)
  (2E)-3-(3-hydroxyphenyl)prop-2-enoate + NADH + O2 + H(+) = (2E)-3-(2,3-dihydroxyphenyl)prop-2-enoate + NAD(+) + H2O [RHEA:27846]
  3-(3-hydroxyphenyl)propanoate + NADH + O2 + H(+) = 3-(2,3-dihydroxyphenyl)propanoate + NAD(+) + H2O [RHEA:24785]
